Carbohydrate-active enzymes of one genome, by CAZy family (locus or protein name [GenBank protein]).
Glycoside Hydrolases (GH) in 22 proteins; GlycosylTransferases (GT) in 22 proteins; Carbohydrate Esterases (CE) in 1 proteins; Carbohydrate-Binding Modules (CBM) in 7 proteins

GH1 (8): NFHkm12_07730 (Bglb_1) [BBE25947.1]; NFHkm12_18390 (fragment) [BBE27013.1]; NFHkm12_02170 (fragment) [BBE25391.1]; NFHkm12_18400 (fragment) [BBE27014.1]; NFHkm12_02740 (fragment) [BBE25448.1]; NFHkm12_03040 (fragment) [BBE25478.1]; NFHkm12_05000 [BBE25674.1]; NFHkm12_08400 (Bglb_2) [BBE26014.1]
GH3 (1): NFHkm12_14390 (fragment) [BBE26613.1]
GH4 (1): NFHkm12_03000 (fragment) [BBE25474.1]
GH13 (1): NFHkm12_08090 [BBE25983.1]
GH25 (1): NFHkm12_04930 [BBE25667.1]
GH25+CBM50 (1): NFHkm12_15330 [BBE26707.1]
GH42 (1): NFHkm12_18300 (fragment) [BBE27004.1]
GH65 (1): NFHkm12_19010 (MapA) [BBE27075.1]
GH73 (2): NFHkm12_04720 (AcmA) [BBE25646.1]; NFHkm12_04370 [BBE25611.1]
GH73+CBM50+CBM50+CBM50+CBM50+CBM50 (1): NFHkm12_05910 [BBE25765.1]
GH170 (2): NFHkm12_11590 [BBE26333.1]; NFHkm12_18170 [BBE26991.1]
GHnc (1): NFHkm12_15410 [BBE26715.1]
GT2 (9): NFHkm12_04500 (RgpF) [BBE25624.1]; NFHkm12_04560 [BBE25630.1]; NFHkm12_04490 [BBE25623.1]; NFHkm12_18140 (fragment) [BBE26988.1]; NFHkm12_05110 [BBE25685.1]; NFHkm12_05230 [BBE25697.1]; NFHkm12_04550 [BBE25629.1]; NFHkm12_04580 [BBE25632.1]; NFHkm12_05260 [BBE25700.1]
GT4 (4): NFHkm12_05220 [BBE25696.1]; NFHkm12_00140 (fragment) [BBE25188.1]; NFHkm12_15080 [BBE26682.1]; NFHkm12_08020 [BBE25976.1]
GT8+GT8 (1): NFHkm12_18530 (RfaJ) [BBE27027.1]
GT28 (1): NFHkm12_12730 (MurG) [BBE26447.1]
GT51 (3): NFHkm12_10290 [BBE26203.1]; NFHkm12_16060 (MrcB) [BBE26780.1]; NFHkm12_13910 [BBE26565.1]
GT119 (2): NFHkm12_11960 (FtsW) [BBE26370.1]; NFHkm12_08880 (RodA) [BBE26062.1]
GT127 (1): NFHkm12_05270 (fragment) [BBE25701.1]
GTnc (1): NFHkm12_05250 [BBE25699.1]
CE9 (1): NFHkm12_04350 (NagA) [BBE25609.1]
CBM34+GH13 (1): NFHkm12_18990 [BBE27073.1]
CBM50 (4): NFHkm12_11270 [BBE26301.1]; NFHkm12_01350 (Lysm_1) [BBE25309.1]; NFHkm12_08440 (Lysm_2) [BBE26018.1]; NFHkm12_08510 (Lysm_3) [BBE26025.1]

Name of this entry: Latilactobacillus curvatus NFH-Km12.